ecModel_batch (Yeast-Species-GEMs, ec_Saccharomyces_eubayanus_GEM): One carbon pool by folate
Organism: Saccharomyces eubayanus
38 reactions and 18 genes.

1. dihydrofolate reductase, EC 1.5.1.3
   dihydrofolic acid + H+ + NADPH → NADP(+) + THF  (mitochondrion)
   Genes: DFR1 [A0A0L8RC10_SACEU]

2. methylenetetrahydrofolate dehydrogenase (NADP), EC 1.5.1.5, 3.5.4.9, 6.3.4.3
   5,10-methylenetetrahydrofolate + NADP(+) → 5,10-methenyl-THF + NADPH  (mitochondrion)
   Genes: MIS1 [A0A0L8RML9_SACEU]

3. methenyltetrahydrifikate cyclohydrolase, EC 1.5.1.5, 3.5.4.9, 6.3.4.3
   5,10-methenyl-THF + H2O → 10-formyl-THF + H+  (mitochondrion)
   Genes: MIS1 [A0A0L8RML9_SACEU]

4. formate-tetrahydrofolate ligase (reversible), EC 1.5.1.5, 3.5.4.9, 6.3.4.3
   10-formyl-THF + ADP + phosphate → ATP + formate + THF  (mitochondrion)
   Genes: MIS1 [A0A0L8RML9_SACEU]

5. formate-tetrahydrofolate ligase, EC 1.5.1.5, 3.5.4.9, 6.3.4.3
   ATP + formate + THF → 10-formyl-THF + ADP + phosphate  (mitochondrion)
   Genes: MIS1 [A0A0L8RML9_SACEU]

6. methenyltetrahydrifikate cyclohydrolase (reversible), EC 1.5.1.5, 3.5.4.9, 6.3.4.3
   10-formyl-THF + H+ → 5,10-methenyl-THF + H2O  (mitochondrion)
   Genes: MIS1 [A0A0L8RML9_SACEU]

7. methylenetetrahydrofolate dehydrogenase (NADP) (reversible), EC 1.5.1.5, 3.5.4.9, 6.3.4.3
   5,10-methenyl-THF + NADPH → 5,10-methylenetetrahydrofolate + NADP(+)  (mitochondrion)
   Genes: MIS1 [A0A0L8RML9_SACEU]

8. glycine hydroxymethyltransferase (reversible) (No1)
   5,10-methylenetetrahydrofolate [mitochondrion] + H2O [mitochondrion] + L-glycine [mitochondrion] + 1.7581e-05 prot_A0A0L8REY7 [cytoplasm] → L-serine [mitochondrion] + THF [mitochondrion]
   Genes: SHM1 [A0A0L8REY7_SACEU]

9. glycine hydroxymethyltransferase (No1)
   L-serine [mitochondrion] + THF [mitochondrion] + 1.8519e-05 prot_A0A0L8REY7 [cytoplasm] → 5,10-methylenetetrahydrofolate [mitochondrion] + H2O [mitochondrion] + L-glycine [mitochondrion]
   Genes: SHM1 [A0A0L8REY7_SACEU]

10. glycine cleavage system (No1)
   L-glycine [mitochondrion] + NAD [mitochondrion] + THF [mitochondrion] + 3.0899e-07 prot_A0A0L8RDK2 [cytoplasm] + 3.0899e-07 prot_A0A0L8RKX5 [cytoplasm] + 3.0899e-07 prot_A0A0L8RNY4 [cytoplasm] + 3.0899e-07 prot_A0A0L8RPE1 [cytoplasm] → 5,10-methylenetetrahydrofolate [mitochondrion] + ammonium [mitochondrion] + CO2 [mitochondrion] + NADH [mitochondrion]
   Genes: GCV3 [A0A0L8RPE1_SACEU] and GCV1 [A0A0L8RNY4_SACEU] and LPD1 [A0A0L8RKX5_SACEU] and GCV2 [A0A0L8RDK2_SACEU]

11. glycine-cleavage complex (lipoamide) (No1)
   H+ [mitochondrion] + L-glycine [mitochondrion] + lipoamide [mitochondrion] + 4.2801e-07 prot_A0A0L8RDK2 [cytoplasm] + 4.2801e-07 prot_A0A0L8RKX5 [cytoplasm] + 4.2801e-07 prot_A0A0L8RNY4 [cytoplasm] + 4.2801e-07 prot_A0A0L8RPE1 [cytoplasm] → CO2 [mitochondrion] + S(8)-aminomethyldihydrolipoamide [mitochondrion]
   Genes: GCV3 [A0A0L8RPE1_SACEU] and GCV1 [A0A0L8RNY4_SACEU] and LPD1 [A0A0L8RKX5_SACEU] and GCV2 [A0A0L8RDK2_SACEU]

12. glycine-cleavage system (lipoamide) (No1)
   S(8)-aminomethyldihydrolipoamide [mitochondrion] + THF [mitochondrion] + 3.0899e-07 prot_A0A0L8RDK2 [cytoplasm] + 3.0899e-07 prot_A0A0L8RKX5 [cytoplasm] + 3.0899e-07 prot_A0A0L8RNY4 [cytoplasm] + 3.0899e-07 prot_A0A0L8RPE1 [cytoplasm] → 5,10-methylenetetrahydrofolate [mitochondrion] + ammonium [mitochondrion] + dihydrolipoamide [mitochondrion]
   Genes: GCV3 [A0A0L8RPE1_SACEU] and GCV1 [A0A0L8RNY4_SACEU] and LPD1 [A0A0L8RKX5_SACEU] and GCV2 [A0A0L8RDK2_SACEU]

13. glycine-cleavage complex (lipoamide) (arm)
   dihydrolipoamide + NAD → pmet_r_0505  (mitochondrion)
   Genes: (GCV3 [A0A0L8RPE1_SACEU] and GCV1 [A0A0L8RNY4_SACEU] and LPD1 [A0A0L8RKX5_SACEU] and GCV2 [A0A0L8RDK2_SACEU]) or (KGD2 [A0A0L8RN57_SACEU] and LPD1 [A0A0L8RKX5_SACEU] and KGD1 [A0A0L8RH29_SACEU])

14. glycine-cleavage complex (lipoamide) (No1)
   3.0899e-07 prot_A0A0L8RDK2 [cytoplasm] + 3.0899e-07 prot_A0A0L8RKX5 [cytoplasm] + 3.0899e-07 prot_A0A0L8RNY4 [cytoplasm] + 3.0899e-07 prot_A0A0L8RPE1 [cytoplasm] + pmet_r_0505 [mitochondrion] → H+ [mitochondrion] + lipoamide [mitochondrion] + NADH [mitochondrion]
   Genes: GCV3 [A0A0L8RPE1_SACEU] and GCV1 [A0A0L8RNY4_SACEU] and LPD1 [A0A0L8RKX5_SACEU] and GCV2 [A0A0L8RDK2_SACEU]

15. glycine-cleavage complex (lipoamide) (No2)
   3.0899e-07 prot_A0A0L8RKX5 [cytoplasm] + pmet_r_0505 [mitochondrion] + 3.0899e-07 prot_A0A0L8RH29 [cytoplasm] + 3.0899e-07 prot_A0A0L8RN57 [cytoplasm] → H+ [mitochondrion] + lipoamide [mitochondrion] + NADH [mitochondrion]
   Genes: KGD2 [A0A0L8RN57_SACEU] and LPD1 [A0A0L8RKX5_SACEU] and KGD1 [A0A0L8RH29_SACEU]

16. glycine-cleavage complex (lipoylprotein) (No1)
   H+ [mitochondrion] + L-glycine [mitochondrion] + lipoylprotein [mitochondrion] + 3.0899e-07 prot_A0A0L8RDK2 [cytoplasm] + 3.0899e-07 prot_A0A0L8RKX5 [cytoplasm] + 3.0899e-07 prot_A0A0L8RNY4 [cytoplasm] + 3.0899e-07 prot_A0A0L8RPE1 [cytoplasm] → CO2 [mitochondrion] + S(8)-aminomethyldihydrolipoylprotein [mitochondrion]
   Genes: GCV3 [A0A0L8RPE1_SACEU] and GCV1 [A0A0L8RNY4_SACEU] and LPD1 [A0A0L8RKX5_SACEU] and GCV2 [A0A0L8RDK2_SACEU]

17. glycine-cleavage complex (lipoylprotein) (No1)
   S(8)-aminomethyldihydrolipoylprotein [mitochondrion] + THF [mitochondrion] + 3.0899e-07 prot_A0A0L8RDK2 [cytoplasm] + 3.0899e-07 prot_A0A0L8RKX5 [cytoplasm] + 3.0899e-07 prot_A0A0L8RNY4 [cytoplasm] + 3.0899e-07 prot_A0A0L8RPE1 [cytoplasm] → 5,10-methylenetetrahydrofolate [mitochondrion] + ammonium [mitochondrion] + dihydrolipoylprotein [mitochondrion]
   Genes: GCV3 [A0A0L8RPE1_SACEU] and GCV1 [A0A0L8RNY4_SACEU] and LPD1 [A0A0L8RKX5_SACEU] and GCV2 [A0A0L8RDK2_SACEU]

18. glycine-cleavage complex (lipoylprotein) (No1)
   dihydrolipoylprotein [mitochondrion] + NAD [mitochondrion] + 3.0899e-07 prot_A0A0L8RDK2 [cytoplasm] + 3.0899e-07 prot_A0A0L8RKX5 [cytoplasm] + 3.0899e-07 prot_A0A0L8RNY4 [cytoplasm] + 3.0899e-07 prot_A0A0L8RPE1 [cytoplasm] → H+ [mitochondrion] + lipoylprotein [mitochondrion] + NADH [mitochondrion]
   Genes: GCV3 [A0A0L8RPE1_SACEU] and GCV1 [A0A0L8RNY4_SACEU] and LPD1 [A0A0L8RKX5_SACEU] and GCV2 [A0A0L8RDK2_SACEU]

19. tetrahydrofolate aminomethyltransferase (No1)
   5,10-methenyl-THF [mitochondrion] + H2O [mitochondrion] + 3.0899e-07 prot_A0A0L8RDK2 [cytoplasm] + 3.0899e-07 prot_A0A0L8RKX5 [cytoplasm] + 3.0899e-07 prot_A0A0L8RNY4 [cytoplasm] + 3.0899e-07 prot_A0A0L8RPE1 [cytoplasm] → 5-formyltetrahydrofolic acid [mitochondrion] + H+ [mitochondrion]
   Genes: GCV3 [A0A0L8RPE1_SACEU] and GCV1 [A0A0L8RNY4_SACEU] and LPD1 [A0A0L8RKX5_SACEU] and GCV2 [A0A0L8RDK2_SACEU]

20. 5-formethyltetrahydrofolate cyclo-ligase (No1)
   5-formyltetrahydrofolic acid + ATP + 1.7042e-05 prot_A0A0L8RKX9 → 5,10-methenyl-THF + ADP + phosphate  (cytoplasm)
   Genes: FAU1 [A0A0L8RKX9_SACEU]

21. methenyltetrahydrofolate cyclohydrolase, EC 1.5.1.5, 3.5.4.9, 6.3.4.3
   5,10-methenyl-THF + H2O → 10-formyl-THF + H+  (cytoplasm)
   Genes: ADE3 [YGR204W]

22. phosphoribosylaminoimidazolecarboxamide formyltransferase, EC 2.1.2.3, 3.5.4.10
   10-formyl-THF + AICAR → phosphoribosyl-formamido-carboxamide + THF  (cytoplasm)
   Genes: ADE16 [YLR028C] or ADE17 [A0A0L8RE81_SACEU]

23. inosine monophosphate cyclohydrolase, EC 2.1.2.3, 3.5.4.10
   phosphoribosyl-formamido-carboxamide → H2O + IMP  (cytoplasm)
   Genes: ADE16 [YLR028C] or ADE17 [A0A0L8RE81_SACEU]

24. inosine monophosphate cyclohydrolase (reversible), EC 2.1.2.3, 3.5.4.10
   H2O + IMP → phosphoribosyl-formamido-carboxamide  (cytoplasm)
   Genes: ADE16 [YLR028C] or ADE17 [A0A0L8RE81_SACEU]

25. phosphoribosylaminoimidazolecarboxamide formyltransferase (reversible), EC 2.1.2.3, 3.5.4.10
   phosphoribosyl-formamido-carboxamide + THF → 10-formyl-THF + AICAR  (cytoplasm)
   Genes: ADE16 [YLR028C] or ADE17 [A0A0L8RE81_SACEU]

26. formate-tetrahydrofolate ligase (reversible), EC 1.5.1.5, 3.5.4.9, 6.3.4.3
   10-formyl-THF + ADP + phosphate → ATP + formate + THF  (cytoplasm)
   Genes: ADE3 [YGR204W]

27. formate-tetrahydrofolate ligase, EC 1.5.1.5, 3.5.4.9, 6.3.4.3
   ATP + formate + THF → 10-formyl-THF + ADP + phosphate  (cytoplasm)
   Genes: ADE3 [YGR204W]

28. methenyltetrahydrofolate cyclohydrolase (reversible), EC 1.5.1.5, 3.5.4.9, 6.3.4.3
   10-formyl-THF + H+ → 5,10-methenyl-THF + H2O  (cytoplasm)
   Genes: ADE3 [YGR204W]

29. methylenetetrahydrofolate dehydrogenase (NADP) (reversible), EC 1.5.1.5, 3.5.4.9, 6.3.4.3
   5,10-methenyl-THF + NADPH → 5,10-methylenetetrahydrofolate + NADP(+)  (cytoplasm)
   Genes: ADE3 [YGR204W]

30. methylenetetrahydrofolate dehydrogenase (NAD), EC 1.5.1.15
   5,10-methylenetetrahydrofolate + NAD → 5,10-methenyl-THF + NADH  (cytoplasm)
   Genes: MTD1 [A0A0L8RGQ6_SACEU]

31. methylenetetrahydrofolate dehydrogenase (NADP), EC 1.5.1.5, 3.5.4.9, 6.3.4.3
   5,10-methylenetetrahydrofolate + NADP(+) → 5,10-methenyl-THF + NADPH  (cytoplasm)
   Genes: ADE3 [YGR204W]

32. thymidylate synthase, EC 2.1.1.45
   5,10-methylenetetrahydrofolate + dUMP → dihydrofolic acid + dTMP  (cytoplasm)
   Genes: CDC21 [Saccharomyces_eubayanus@Seq_442]

33. dihydrofolate reductase, EC 1.5.1.3
   dihydrofolic acid + H+ + NADPH → NADP(+) + THF  (cytoplasm)
   Genes: DFR1 [A0A0L8RC10_SACEU]

34. glycine hydroxymethyltransferase, EC 2.1.2.1
   L-serine + THF → 5,10-methylenetetrahydrofolate + H2O + L-glycine  (cytoplasm)
   Genes: SHM2 [YLR058C]

35. glycine hydroxymethyltransferase (reversible), EC 2.1.2.1
   5,10-methylenetetrahydrofolate + H2O + L-glycine → L-serine + THF  (cytoplasm)
   Genes: SHM2 [YLR058C]

36. 5,10-methylenetetrahydrofolate reductase (NADPH) (arm)
   5,10-methylenetetrahydrofolate + 2 H+ + NADPH → pmet_r_0080  (cytoplasm)
   Genes: MET13 [A0A0L8RJ81_SACEU] or MET12 [A0A0L8RA23_SACEU]

37. 5,10-methylenetetrahydrofolate reductase (NADPH) (No1)
   pmet_r_0080 + 1.7361e-06 prot_A0A0L8RJ81 → 5-methyltetrahydrofolate + NADP(+)  (cytoplasm)
   Genes: MET13 [A0A0L8RJ81_SACEU]

38. 5,10-methylenetetrahydrofolate reductase (NADPH) (No2)
   pmet_r_0080 + 1.7361e-06 prot_A0A0L8RA23 → 5-methyltetrahydrofolate + NADP(+)  (cytoplasm)
   Genes: MET12 [A0A0L8RA23_SACEU]